# DNA replication - Dickeya chrysanthemi
KEGG pathway dze03030
Organism: Dickeya chrysanthemi (Prokaryotes > Bacteria > Enterobacteria > Dickeya)
Derived from the reference map by orthology, which does not show that the pathway is active here.
Only part of this genome's gene assignments is listed here.
Class: Genetic Information Processing > Replication and repair

A complex network of interacting proteins and enzymes is required for DNA replication. Generally, DNA replication follows a multistep enzymatic pathway. At the DNA replication fork, a DNA helicase (DnaB or MCM complex) precedes the DNA synthetic machinery and unwinds the duplex parental DNA in cooperation with the SSB or RPA. On the leading strand, replication occurs continuously in a 5 to 3 direction, whereas on the lagging strand, DNA replication occurs discontinuously by synthesis and joining of short Okazaki fragments. In prokaryotes, the leading strand replication apparatus consists of a DNA polymerase (pol III core), a sliding clamp (beta), and a clamp loader (gamma delta complex). The DNA primase (DnaG) is needed to form RNA primers. Normally, during replication of the lagging-strand DNA template, an RNA primer is removed either by an RNase H or by the 5 to 3 exonuclease activity of DNA pol I, and the DNA ligase joins the Okazaki fragments. In eukaryotes, three DNA polymerases (alpha, delta, and epsilon) have been identified. DNA primase forms a permanent complex with DNA polymerase alpha. PCNA and RFC function as a clamp and a clamp loader. FEN 1 and RNase H1 remove the RNA from the Okazaki fragments and DNA ligase I joins the DNA.

Genes:
Dd1591_0801: DNA ligase, NAD-dependent [K01972; EC 6.5.1.2]
Dd1591_4144: DNA ligase (NAD(+)) [K01972; EC 6.5.1.2]
Dd1591_3488: DNA primase [K02316; EC 2.7.7.101]
Dd1591_4164: DNA polymerase I [K02335; EC 2.7.7.7]
Dd1591_3150: DNA polymerase III, alpha subunit [K02337; EC 2.7.7.7]
Dd1591_0002: DNA polymerase III, beta subunit [K02338; EC 2.7.7.7]
Dd1591_3721: DNA-directed DNA polymerase [K02339; EC 2.7.7.7]
Dd1591_2960: DNA polymerase III, delta subunit [K02340; EC 2.7.7.7]
Dd1591_1629: DNA polymerase III, delta prime subunit [K02341; EC 2.7.7.7]
Dd1591_1010: DNA polymerase III, epsilon subunit [K02342; EC 2.7.7.7]
Dd1591_3039: DNA polymerase III, subunits gamma and tau [K02343; EC 2.7.7.7]
Dd1591_3446: DNA polymerase III psi subunit [K02344; EC 2.7.7.7]
Dd1591_2239: DNA polymerase II beta subunit [K02345; EC 2.7.7.7]
Dd1591_0473: single-strand binding protein/Primosomal replication protein n [K03111]
Dd1591_0691: single-strand binding protein [K03111]
